Polypeptide chain elongation in Lysinibacillus telephonicus

Class: Protein biosynthesis. Proteins placed by automatic annotation (unreviewed entries).

Other members. Genes: efp (EKG35_10755, A0A3S0HKZ6)
